Lysine biosynthesis in unclassified Clostridium (metagenomic species pangenome msp_0454)
Subsystem of Gut microbiome atlas model msp_0454, a genome-scale metabolic model of unclassified Clostridium (metagenomic species pangenome msp_0454). It holds 13 reactions.
The model file names no subsystems; reactions are grouped by the subsystem or pathway that their identifiers have in BiGG, VMH, KEGG or MetaCyc, so a group may be only a fragment of its pathway.

1. 2-Hydroxybutane-1,2,4-tricarboxylate 2-oxoglutarate-lyase, EC 2.3.3.14, 4.1.3.21
   H2O + Acetyl-CoA + 2-Oxoglutarate -> CoA + H+ + Homocitrate  (cytosol)

2. L-2-Aminoadipate:2-oxoglutarate aminotransferase, EC 2.6.1.39
   2-Oxoglutarate + L-2-Aminoadipate <-> L-Glutamate + 2-Oxoadipate  (cytosol)

3. Acetyl-L,L-diaminopimelate aminotransferase, EC 2.6.1.-
   2-Oxoglutarate + N-acetyl-LL-2,6-diaminopimelate <-> L-Glutamate + L-2-Acetamido-6-oxopimelate  (cytosol)

4. N-Succinyl-L-2,6-diaminoheptanedioate:2-ocoglytarate, EC 2.6.1.17
   2-Oxoglutarate + N-Succinyl-L-2,6-diaminopimelate <-> L-Glutamate + N-Succinyl-L-2-amino-6-oxopimelate  (cytosol)

5. Succinyl-CoA:2,3,4,5-tetrahydropyridine-2,6-dicarboxylate, EC 2.3.1.117
   CoA + N-Succinyl-L-2-amino-6-oxopimelate -> H2O + Succinyl-CoA + tetrahydrodipicolinate  (cytosol)

6. 2,3,4,5-Tetrahydrodipicolinate:NAD+ oxidoreductase, EC 1.3.1.26
   NAD + tetrahydrodipicolinate <-> NADH + H+ + Dihydrodipicolinate  (cytosol)

7. 2,3,4,5-Tetrahydrodipicolinate:NADP+ oxidoreductase, EC 1.3.1.26
   NADP + tetrahydrodipicolinate <-> NADPH + H+ + Dihydrodipicolinate  (cytosol)

8. Acetyl-CoA:L-2,3,4,5-tetrahydrodipicolinate N2-acetyltransferase, EC 2.3.1.89
   H2O + Acetyl-CoA + tetrahydrodipicolinate <-> CoA + L-2-Acetamido-6-oxopimelate  (cytosol)

9. N6-Acetyl-LL-2,6-diaminoheptanedioate amidohydrolase, EC 3.5.1.47
   H2O + N-acetyl-LL-2,6-diaminopimelate -> Acetate + LL-2,6-Diaminopimelate  (cytosol)

10. LL-2,6-Diaminoheptanedioate 2-epimerase, EC 5.1.1.7
   LL-2,6-Diaminopimelate <-> meso-2,6-Diaminopimelate  (cytosol)

11. meso-2,6-Diaminoheptanedioate carboxy-lyase, EC 4.1.1.20
   H+ + meso-2,6-Diaminopimelate -> CO2 + L-Lysine  (cytosol)

12. UDP-N-acetylmuramoyl-L-alanyl-D-glutamate:meso-2,6-, EC 6.3.2.13
   ATP + meso-2,6-Diaminopimelate + UDP-N-acetylmuramoyl-L-alanyl-D-glutamate -> ADP + Phosphate + H+ + UDP-N-acetylmuramoyl-L-alanyl-D-gamma-glutamyl-meso-2-6-diaminopimelate  (cytosol)

13. UDP-N-acetylmuramoyl-L-alanyl-D-glutamyl-meso-2,6-, EC 6.3.2.10, 6.3.2.15
   ATP + Ala-Ala + UDP-N-acetylmuramoyl-L-alanyl-D-gamma-glutamyl-meso-2-6-diaminopimelate -> ADP + Phosphate + H+ + UDP-N-acetylmuramoyl-L-alanyl-D-glutamyl-6-carboxy-L-lysyl-D-alanyl- D-alanine  (cytosol)